A KEGG organism pathway
Organism: Thermococcus camini (Prokaryotes > Archaea > Methanobacteriota > Thermococcus)
Projected from a reference pathway through KEGG orthologs, so not all of it need apply to this organism.

[Reactions]
L-Tyrosine <=> 3-(4-Hydroxyphenyl)pyruvate. L-Tyrosine + 2-Oxoglutarate <=> 3-(4-Hydroxyphenyl)pyruvate + L-Glutamate (R00734, EC 2.6.1.1, 2.6.1.9). Catalysed by aspartate aminotransferase: aspC (TIRI35C_1690); histidinol-phosphate aminotransferase: TIRI35C_1078.
L-Tyrosine => Tyramine. L-Tyrosine <=> Tyramine + CO2 (R00736, EC 4.1.1.25). Catalysed by tyrosine decarboxylase / aspartate 1-decarboxylase: mfnA (TIRI35C_0025).

The pathway described above: Tyrosine metabolism - Thermococcus camini
KEGG pathway tcq00350
Class: Metabolism > Amino acid metabolism
